Organism: Anthoceros agrestis
Source: MapMan bin assignment (PLAZA 5.0)

Genes assigned to this bin (1):
- AagrBONN_evm.TU.Sc2ySwM_344.250

MapMan bin: Cell cycle organisation > cell cycle control > cyclin-dependent regulation > cyclin-dependent protein kinase complex > catalytic component CDKE
Identifier: 13.1.1.2.5
Parent bin: Cell cycle organisation > cell cycle control > cyclin-dependent regulation > cyclin-dependent protein kinase complex
